EMBL GEMs Hymenobacter roseosalivarius DSM 11622, a genome-scale metabolic model of Hymenobacter roseosalivarius DSM 11622: subsystems with one or two reactions
The model file names no subsystems; reactions are grouped by the subsystem or pathway that their identifiers have in BiGG, VMH, KEGG or MetaCyc, so a group may be only a fragment of its pathway.

Ubiquinone and other terpenoid-quinone biosynthesis
1. 2 succinyl 6 hydroxy 2 4 cyclohexadiene 1 carboxylate synthase, EC 2.2.1.9, 2.5.1.64, 4.1.1.71
   2-Oxoglutarate + H+ + Isochorismate -> 2-Succinyl-6-hydroxy-2,4-cyclohexadiene-1-carboxylate + CO2 + Pyruvate  (cytosol)
   Genes: WP_084446698.1

PHAs Metabolism
1. 3 Hydroxyacyl ACPCoA Transacylase
   (R)-3-Hydroxyoctanoyl-[acyl-carrier protein] + Coenzyme A <-> Acyl carrier protein + (R)-Hydroxyoctanoyl-CoA  (cytosol)
2. 3R  3 Hydroxyacyl CoANADP oxidoreductase, EC 1.1.1.36
   3-Oxooctanoyl-CoA + H+ + Nicotinamide adenine dinucleotide phosphate - reduced <-> Nicotinamide adenine dinucleotide phosphate + (R)-Hydroxyoctanoyl-CoA  (cytosol)
   Genes: WP_084445118.1

Benzoate degradation
1. 3-oxoadipyl-CoA thiolase, EC 2.3.1.174
   Coenzyme A + 3-Oxoadipyl-CoA -> Acetyl-CoA + Succinyl-CoA  (cytosol)

Urea cycle and metabolism of amino groups
1. 4-Aminobutyraldehyde:NAD+ oxidoreductase, EC 1.2.1.3
   4-Aminobutanal + H2O + Nicotinamide adenine dinucleotide phosphate -> 4-Aminobutanoate + 2 H+ + Nicotinamide adenine dinucleotide phosphate - reduced  (cytosol)
   Genes: WP_084444281.1

Aminosugars metabolism
1. Phosphoacetylglucosamine mutase, EC 5.4.2.3
   N-Acetyl-D-glucosamine 6-phosphate <-> N-Acetyl-D-glucosamine 1-phosphate  (cytosol)

Carbohydrate Metabolism
1. Acetolactate decarboxylase, EC 4.1.1.5
   (S)-2-Acetolactate + H+ -> CO2 + R Acetoin  (cytosol)

Fatty Acid Degradation
1. Acyl-CoA dehydrogenase (butanoyl-CoA), EC 1.3.99.2
   Crotonoyl-CoA + H+ + Nicotinamide adenine dinucleotide - reduced -> Butanoyl-CoA + Nicotinamide adenine dinucleotide  (cytosol)
   Genes: WP_084443436.1 or WP_084443955.1 or WP_084444081.1 or WP_084445793.1
2. Acyl-CoA dehydrogenase (hexanoyl-CoA), EC 1.3.1.44
   H+ + Trans-Hex-2-enoyl-CoA + Nicotinamide adenine dinucleotide - reduced -> Hexanoyl-CoA (n-C6:0CoA) + Nicotinamide adenine dinucleotide  (cytosol)
   Genes: WP_084443436.1 or WP_084444081.1 or WP_084445793.1

Nucleotide Metabolism
1. Adenylate kinase (Inorganic triphosphate), EC 2.7.4.3
   AMP + Inorganic triphosphate <-> ADP + Diphosphate  (cytosol)
   Genes: WP_084444411.1
2. CTP synthase  NH3, EC 6.3.4.2
   ATP + Ammonium + UTP -> ADP + CTP + 2 H+ + Phosphate  (cytosol)
   Genes: WP_084446575.1

Nucleotides
1. Adenylate kinase (d form)
   DAMP + DATP <-> 2 DADP  (cytosol)
   Genes: WP_084444411.1

IMP Biosynthesis
1. Phosphoribosylaminoimidazole carboxylase, EC 4.1.1.21
   5-amino-1-(5-phospho-D-ribosyl)imidazole + CO2 <-> 5-amino-1-(5-phospho-D-ribosyl)imidazole-4-carboxylate + H+  (cytosol)
   Genes: WP_084444564.1

Glycerolipid metabolism
1. Alcohol dehydrogenase  glycerol  NADP, EC 1.1.1.72
   D-Glyceraldehyde + H+ + Nicotinamide adenine dinucleotide phosphate - reduced -> Glycerol + Nicotinamide adenine dinucleotide phosphate  (cytosol)
   Genes: WP_084446850.1
2. D-Glyceraldehyde dehydrogenase, EC 1.2.1.3
   D-Glyceraldehyde + H2O + Nicotinamide adenine dinucleotide -> (R)-Glycerate + 2 H+ + Nicotinamide adenine dinucleotide - reduced  (cytosol)
   Genes: WP_084444281.1 or WP_084445358.1

Redox Metabolism
1. Aldehyde dehydrogenase  formaldehyde  NAD, EC 1.2.1.46
   Formaldehyde + H2O + Nicotinamide adenine dinucleotide -> Formate + 2 H+ + Nicotinamide adenine dinucleotide - reduced  (cytosol)
   Genes: WP_084444188.1

Tryptophan metabolism
1. Aldehyde dehydrogenase (indole-3-acetaldehyde, NAD), EC 1.2.1.3
   H2O + Nicotinamide adenine dinucleotide + Indole 3 acetaldehyde -> 2 H+ + Nicotinamide adenine dinucleotide - reduced + Indole 3 acetate  (cytosol)
   Genes: WP_084445358.1
2. Tryptophan transaminase, EC 2.6.1.27
   2-Oxoglutarate + L-Tryptophan <-> L-Glutamate + Indolepyruvate  (cytosol)
   Genes: WP_084447609.1

Phenylalanine, tyrosine and tryptophan biosynthesis
1. Anthranilate synthase 2, EC 4.1.3.27
   Chorismate + Ammonium -> Anthranilate + H+ + H2O + Pyruvate  (cytosol)
   Genes: WP_084447874.1 and WP_084447929.1

beta-Alanine metabolism
1. B alanine pyruvate aminotransferase, EC 2.6.1.18
   Beta-Alanine + Pyruvate <-> L-Alanine + Malonate semialdehyde  (cytosol)

Urea cycle/amino group metabolism
1. Arginase, EC 3.5.3.1
   L-Arginine + H2O -> Ornithine + Urea  (cytosol)
   Genes: WP_084446643.1

Alternate Carbon and Nitrogen source, Amines and Polyamines Metabolism
1. Betaine-aldehyde dehydrogenase, EC 1.2.1.8
   Betaine aldehyde + H2O + Nicotinamide adenine dinucleotide phosphate -> Glycine betaine + 2 H+ + Nicotinamide adenine dinucleotide phosphate - reduced  (cytosol)

cyanophycin metabolism
1. Cyanophycinase
   2 H2O + Cyanophycin (multi-Larginyl-poli [L--aspartic acid]) polimer (n+2) -> L-Arginine + L-Aspartate + Cyanophycin (multi-Larginyl-poli [L--aspartic acid]) polimer (n)  (cytosol)
   Genes: WP_084445431.1
2. Cyanophycin sinthetase
   L-Arginine + L-Aspartate + 2 ATP + Cyanophycin (multi-Larginyl-poli [L--aspartic acid]) polimer (n) -> 2 ADP + 2 H+ + 2 Phosphate + Cyanophycin (multi-Larginyl-poli [L--aspartic acid]) polimer (n+2)  (cytosol)
   Genes: WP_084446560.1

Membrane bioenergetics
1. Menauinol oxidase  72 protons
   4 H+ [cytosol] + 0.5 O2 [cytosol] + Menaquinol 7 [cytosol] -> H2O [cytosol] + 4 H+ [extracellular space] + Menaquinone 7 [cytosol]
2. NADH dehydrogenase  Menaquinone 7  no proton
   H+ + Nicotinamide adenine dinucleotide - reduced + Menaquinone 7 -> Nicotinamide adenine dinucleotide + Menaquinol 7  (cytosol)
   Genes: WP_084447013.1

Purine metabolism
1. Deoxyadenosine kinase, EC 2.7.1.76
   ATP + Deoxyadenosine -> ADP + DAMP + H+  (cytosol)
   Genes: WP_084444529.1

UTP/CTP de novo Synthesis
1. DHORD3, EC 1.3.3.1
   (S)-Dihydroorotate + Menaquinone 6 <-> Orotate + Menaquinol 6  (cytosol)
   Genes: WP_084444026.1

Phenylacetyl-CoA pathway
1. 1,2-Dihydroxy-1,2-dihydrophenylacetyl-CoA Hydratase/Isomerase/Ketothiolase complex
   Coenzyme A + 2 H2O + 1,2-Dihydroxy-1,2-dihydrophenylacetyl-CoA -> (3S)-3-Hydroxyadipyl-CoA + Acetyl-CoA + H+ + H2  (cytosol)

Polyprenyl Metabolism
1. Decaprenyl synthase, EC 2.5.1.91
   Farnesyl diphosphate + 7 Isopentenyl diphosphate -> 7 Diphosphate + All trans Decaprenyl diphosphate  (cytosol)
   Genes: WP_084443926.1
2. Undecaprenyl-diphosphate synthase
   Isopentenyl diphosphate + All trans Decaprenyl diphosphate -> Diphosphate + Undecaprenyl diphosphate  (cytosol)
   Genes: WP_084443926.1

Pyrimidine catabolism
1. Dihydrouracil dehydrogenase (NADP), EC 1.3.1.2
   5,6-dihydrouracil + Nicotinamide adenine dinucleotide phosphate <-> H+ + Nicotinamide adenine dinucleotide phosphate - reduced + Uracil  (cytosol)
   Genes: WP_084447017.1

Cellulose Metabolism
1. Endoglucanase (beta-1,4 glc) (extracellular)
   124 H2O + Celluose (n=500 repeating units, beta-1,4 glc) -> 125 Cellulose (n=4 repeating units)  (extracellular space)
   Genes: WP_084446954.1

Fatty acid activation
1. Fatty acid  CoA ligase  hexadecanoate, EC 6.2.1.3
   ATP + Coenzyme A + Hexadecanoate (n-C16:0) -> AMP + Palmitoyl-CoA (n-C16:0CoA) + Diphosphate  (cytosol)
   Genes: WP_084443951.1

Fatty Acid Metabolism
1. Fatty acid oxidation (n-C16:0)
   ATP + 8 Coenzyme A + 7 Flavin adenine dinucleotide oxidized + 7 H2O + Hexadecanoate (n-C16:0) + 7 Nicotinamide adenine dinucleotide -> 8 Acetyl-CoA + AMP + 7 Flavin adenine dinucleotide reduced + 7 H+ + 7 Nicotinamide adenine dinucleotide - reduced + Diphosphate  (cytosol)

Methane metabolism
1. Formate dehydrogenase, EC 1.2.1.2
   Formate + Nicotinamide adenine dinucleotide -> CO2 + Nicotinamide adenine dinucleotide - reduced  (cytosol)
   Genes: WP_084443758.1 and WP_084443760.1

Carbohydrates and related molecules
1. FORAMD, EC 3.5.1.49
   H2O + Formamide -> Formate + Ammonium  (cytosol)

Glycolysis
1. GADktpp, EC 1.1.99.3
   Flavin adenine dinucleotide oxidized [cytosol] + D-Gluconate [periplasm] <-> Flavin adenine dinucleotide reduced [cytosol] + 2-Dehydro-D-gluconate [periplasm]
   Genes: WP_084443786.1 and WP_084444194.1

Mannan Metabolism
1. Hydrolysis of galactomannan
   5 H2O + Galactomannan(n=6 repeat units mannose, alpha-1,4 man) -> 2 D-Galactose + 4 D-Mannose  (cytosol)

Glycine, serine and threonine metabolism
1. Glycine-cleavage complex, EC 1.4.4.2
   Glycine + H+ + Lipoylprotein -> CO2 + S Aminomethyldihydrolipoylprotein  (cytosol)
2. Dihydrolipoamide dehydrogenase
   Nicotinamide adenine dinucleotide + Dihydrolipoyl carrier protein LarG -> H+ + Nicotinamide adenine dinucleotide - reduced + Lipoyl carrier protein LarG  (cytosol)

One carbon pool by folate
1. Glycine cleavage complex, EC 2.1.2.10
   5,6,7,8-Tetrahydrofolate + S Aminomethyldihydrolipoylprotein -> 5,10-Methylenetetrahydrofolate + Ammonium + Dihydrolipolprotein  (cytosol)
   Genes: WP_084446476.1 or (WP_084445636.1 and WP_084446476.1)

Membrane Metabolism
1. GGLUCT2
   5 L Glutamyl L alanine -> L-Alanine + 5-Oxoproline  (cytosol)

Glyoxylate Metabolism
1. Glycerate kinase, EC 2.7.1.31
   ATP + (R)-Glycerate -> 3-Phospho-D-glycerate + ADP + H+  (cytosol)

Glycogen Metabolism
1. Glycogen hydrolysis by samylases
   1124 H2O + Glycogen (n=1500 repeat units) (glc alpha 1,4/6 glc) -> 750 D-Glucose + 375 Maltose  (extracellular space)
   Genes: WP_084443655.1

Glutathione metabolism
1. Glutathione peridoxase, EC 1.11.1.9
   2 Reduced glutathione + Hydrogen peroxide -> Oxidized glutathione + 2 H2O  (cytosol)
   Genes: WP_084446647.1
2. 5-Oxoproline amidohydrolase (ATP-hydrolysing) (ir), EC 3.5.2.9
   ATP + 2 H2O + 5-Oxoproline -> ADP + L-Glutamate + H+ + Phosphate  (cytosol)

Citrate cycle (TCA cycle)
1. Isocitrate dehydrogenase (NAD), EC 1.1.1.41
   Isocitrate + Nicotinamide adenine dinucleotide <-> 2-Oxoglutarate + CO2 + Nicotinamide adenine dinucleotide - reduced  (cytosol)
   Genes: WP_084443413.1

Anaplerotic Pathway
1. Lactate dehydrogenase
   Menaquinol 8 + 2 Pyruvate + Dihydrolipoyl carrier protein LarG <-> 2 D-Lactate + Menaquinone 8 + Lipoyl carrier protein LarG  (cytosol)

Inositol phosphate metabolism
1. Myo Inositol 1 phosphate synthase, EC 5.5.1.4
   D-Glucose 6-phosphate -> 1D-myo-Inositol 1-phosphate  (cytosol)

1 2 Propanediol Catabolism
1. Methylmalonate-semialdehyde dehydrogenase (propanol), EC 1.2.1.87
   Coenzyme A + Nicotinamide adenine dinucleotide + Propanal <-> H+ + Nicotinamide adenine dinucleotide - reduced + Propanoyl-CoA  (cytosol)
   Genes: WP_084447029.1

Inositol Metabolism
1. Methylmalonate-semialdehyde dehydrogenase (malonic semialdehyde), EC 1.2.1.27
   Coenzyme A + Malonate semialdehyde + Nicotinamide adenine dinucleotide -> Acetyl-CoA + CO2 + Nicotinamide adenine dinucleotide - reduced  (cytosol)
   Genes: WP_084447029.1

Nicotinate and nicotinamide metabolism
1. NAPRTase, EC 2.4.2.11
   H+ + Nicotinate + 5-Phospho-alpha-D-ribose 1-diphosphate -> Nicotinate D-ribonucleotide + Diphosphate  (cytosol)
   Genes: WP_084445425.1

Other
1. Ammomnium proton dissociation
   H+ + Ammonia <-> Ammonium  (cytosol)
   Genes: none (spontaneous)

Biomass and maintenance functions
1. Nucleoside-triphosphatase (ATP), EC 3.6.4.9
   ATP + H2O -> ADP + H+ + Phosphate  (cytosol)
   Genes: WP_084444567.1 or WP_084446296.1 or WP_084447665.1
2. ATP maintenance requirement, EC 3.6.1.15, 3.6.1.3, 3.6.1.5
   ATP + H2O -> ADP + H+ + Phosphate  (cytosol)
   Genes: none (spontaneous)

Nitrite metabolism
1. NTRARz
   Nitrate + Reduced thioredoxin -> H2O + Nitrite + Oxidized thioredoxin  (cytosol)
   Genes: WP_084447663.1

Aromatic Acid Breakdown
1. Phenylacetic acid transport via outer membrane porin
   Phenylacetic acid [extracellular space] <-> Phenylacetic acid [periplasm]
   Genes: WP_084443689.1

Gluconeogenesis
1. Pyruvate dehydrogenase (lipoamide), EC 1.2.4.1
   H+ + Pyruvate + Lipoamide -> CO2 + S-Acetyldihydrolipoamide  (cytosol)
   Genes: WP_084444581.1
2. Pyruvate dehydrogenase (dihydrolipoamide) reversible, EC 2.3.1.12
   Coenzyme A + S-Acetyldihydrolipoamide <-> Acetyl-CoA + Dihydrolipoamide  (cytosol)

Phenylalanine metabolism
1. Phenylacetyl-CoA oxygenase/reductase
   H2 + O2 + Phenylacetyl-CoA -> 1,2-Dihydroxy-1,2-dihydrophenylacetyl-CoA  (cytosol)
   Genes: WP_084446786.1 and WP_084446789.1 and WP_084446790.1 and WP_084446791.1 and WP_084446792.1

Respiration
1. Polyphosphate kinase
   ATP + Diphosphate -> ADP + Inorganic triphosphate  (cytosol)
   Genes: WP_084444171.1 or WP_084445507.1 or WP_084447764.1
2. Polyphosphate kinase
   ATP + Phosphate -> ADP + Diphosphate  (cytosol)
   Genes: WP_084444171.1 or WP_084445507.1 or WP_084447764.1

CoA Biosynthesis
1. 4'-Phosphopantothenate:L-cysteine ligase, EC 6.3.2.5
   D-4'-Phosphopantothenate + ATP + L-Cysteine -> N-((R)-4-Phosphopantothenoyl)-L-cysteine + AMP + H+ + Diphosphate  (cytosol)
   Genes: WP_084444433.1

Vitamin B6 metabolism
1. Pyridoxine oxidase, EC 1.4.3.5
   O2 + Pyridoxine -> Hydrogen peroxide + Pyridoxal  (cytosol)
   Genes: WP_084443872.1 or WP_084447167.1

Pyridoxine Metabolism
1. Pyridoxal oxidase, EC 1.4.3.5
   2 Hydrogen peroxide + Pyridoxamine -> 2 H2O + Ammonium + 0.5 O2 + Pyridoxal  (cytosol)
   Genes: WP_084447167.1

Alternate Carbon source
1. Raffinose hydrolase, EC 3.2.1.26
   H2O + Raffinose -> D-Fructose + Melibiose  (periplasm)

Pentose and glucuronate interconversions
1. Ribitol transport in via proton symporter
   H+ [extracellular space] + Ribitol [extracellular space] -> H+ [cytosol] + Ribitol [cytosol]
2. Ribitol dehydrogenase, EC 1.1.1.56
   Nicotinamide adenine dinucleotide + Ribitol <-> H+ + Nicotinamide adenine dinucleotide - reduced + D-Ribulose  (cytosol)
   Genes: WP_084443656.1 or WP_084447844.1

Cofactor and Prosthetic Group Metabolism
1. Hydrogen peroxide reductase (thioredoxin), EC 1.11.1.16
   Hydrogen peroxide + Reduced thioredoxin -> 2 H2O + Oxidized thioredoxin  (cytosol)
   Genes: (WP_084444483.1 and WP_084446898.1) or (WP_084446370.1 and WP_084446898.1) or (WP_084446898.1 and WP_084447721.1)

Xylan Metabolism
1. Xylanase (endo-acting) (extracellular)
   H2O + Xylan (12 backbone units, 3 glcur side chain) -> Xylan (4 backbone units, 1 glcur side chain) + Xylan (8 backbone units, 2 glcur side chain)  (extracellular space)
   Genes: WP_084443984.1
2. Xylanase (endo-acting) (extracellular)
   H2O + Xylan (8 backbone units, 2 glcur side chain) -> 2 Xylan (4 backbone units, 1 glcur side chain)  (extracellular space)
   Genes: WP_084443984.1